A KEGG organism pathway
Organism: Hirundo rustica (Barn swallow) (Eukaryotes > Animals > Birds > Passeriformes)
Derived from the reference map by orthology, which does not show that the pathway is active here.

Genes:
- DCTN1 (120752541): dynactin subunit 1 isoform X1 [K04648]
- 120758534: actin, cytoplasmic type 5 [K05692]
- ACTB (120759701): actin, cytoplasmic 1 [K05692]
- ACTG1 (120760819): actin, cytoplasmic 2 [K05692]
- MYL1 (120754995): myosin light chain 1/3, skeletal muscle isoform isoform X1 [K05738]
- TNNC1 (120758318): troponin C, slow skeletal and cardiac muscles [K05865]
- TUBAL3 (120751692): tubulin alpha chain-like 3 [K07374]
- TUBA8 (120752423): tubulin alpha-8 chain isoform X1 [K07374]
- 120754853: tubulin alpha-4A chain-like [K07374]
- 120754957: tubulin alpha-5 chain [K07374]
- 120757006: tubulin alpha-3 chain-like isoform X1 [K07374]
- 120762739: tubulin alpha-8 chain [K07374]
- 120764463: tubulin alpha-1B chain [K07374]
- TUBA1A (120764464): tubulin alpha-1A chain [K07374]
- 120764465: tubulin alpha-1C chain [K07374]
- 120750287: tubulin beta [K07375]
- TUBB6 (120751237): tubulin beta [K07375]
- 120751773: tubulin beta [K07375]
- TUBB3 (120757908): tubulin beta [K07375]
- TUBB1 (120760196): tubulin beta [K07375]
- TUBB4B (120761639): tubulin beta [K07375]
- MYO3B (120754966): myosin-IIIb isoform X1 [K08834; EC 2.7.11.1]
- MYO3A (120760189): myosin-IIIa isoform X1 [K08834; EC 2.7.11.1]
- 120764269: tropomyosin 3 [K09290]
- MYL2 (120760725): myosin regulatory light chain 2, ventricular/cardiac muscle isoform [K10351]
- MYH9 (120752177): myosin-9 [K10352]
- MYH11 (120759740): myosin-11 isoform X1 [K10352]
- MYH10 (120760999): myosin-10 isoform X1 [K10352]
- ACTA1 (120751321): actin, alpha skeletal muscle [K10354]
- MYO1B (120754947): unconventional myosin-Ib isoform X1 [K10356]
- MYO1E (120758530): unconventional myosin-Ie isoform X1 [K10356]
- MYO1H (120760526): LOW QUALITY PROTEIN: unconventional myosin-Ih [K10356]
- MYO1C (120761373): unconventional myosin-Ic isoform X2 [K10356]
- MYO1F (120763559): unconventional myosin-If [K10356]
- MYO1D (120763883): unconventional myosin-Id [K10356]
- MYO1A (120764493): unconventional myosin-Ia [K10356]
- MYO5C (120758556): unconventional myosin-Vc isoform X1 [K10357]
- MYO5A (120758558): unconventional myosin-Va isoform X5 [K10357]
- MYO5B (120765640): unconventional myosin-Vb isoform X1 [K10357]
- MYO6 (120750144): unconventional myosin-VI isoform X1 [K10358]
- MYO7A (120748750): unconventional myosin-VIIa isoform X1 [K10359]
- MYO9A (120758948): unconventional myosin-IXa isoform X1 [K10360]
- MYO9B (120763359): unconventional myosin-IXb isoform X1 [K10360]
- MYO15A (120759657): myosin XV [K10361]
- MYO15B (120761125): myosin XV [K10361]
- MYO18B (120760366): unconventional myosin-XVIIIb isoform X1 [K10362]
- MYO18A (120761180): unconventional myosin-XVIIIa isoform X3 [K10362]
- CAPZA2 (120751708): F-actin-capping protein subunit alpha-2 isoform X1 [K10364]
- CAPZA1 (120762687): F-actin-capping protein subunit alpha-1 [K10364]
- CAPZB (120762225): F-actin-capping protein subunit beta isoform X1 [K10365]
- TNNI1 (120762781): LOW QUALITY PROTEIN: troponin I, slow skeletal muscle [K10371]
- TPM1 (120758635): tropomyosin alpha-1 chain isoform X1 [K10373]
- TPM2 (120765987): tropomyosin beta chain isoform X1 [K10374]
- TPM4 (120763331): tropomyosin alpha-4 chain isoform X2 [K10375]
- TUBG1 (120763871): tubulin gamma [K10389]
- TUBD1 (120761341): tubulin delta [K10390]
- TUBE1 (120751098): tubulin epsilon [K10391]
- KIF1C (120747759): kinesin family member 1 [K10392]
- KIF1A (120757182): kinesin family member 1 [K10392]
- KIF1B (120762298): kinesin family member 1 [K10392]
- KIF2C (120756385): kinesin family member 2/24 [K10393]
- 120764894: kinesin family member 2/24 [K10393]
- KIF2A (120765116): kinesin family member 2/24 [K10393]
- KIF24 (120765195): kinesin family member 2/24 [K10393]
- KIF3A (120759152): kinesin family member 3A [K10394]
- KIF4A (120765297): kinesin family member 4 [K10395]
- KIF5B (120749316): kinesin-1 heavy chain [K10396; EC 5.6.1.3]
- KIF5C (120755074): kinesin heavy chain [K10396; EC 5.6.1.3]
- KIF6 (120751121): kinesin family member 6/9 [K10397]
- KIF9 (120753963): kinesin family member 6/9 [K10397]
- KIF11 (120755723): kinesin family member 11 [K10398]
- KIF12 (120761302): kinesin family member 12 [K10399]
- KIF15 (120752280): kinesin family member 15 [K10400]
- KIF18A (120754525): kinesin family member 18A [K10401]
- KIF20B (120755958): kinesin-like protein KIF20B [K10402]
- KIF20A (120759109): kinesin-like protein KIF20A [K10402]
- 120763053: kinesin-like protein KIF20A isoform X1 [K10402]
- KIF26B (120749810): kinesin family member 26 [K10404]
- KIF26A (120754448): kinesin family member 26 [K10404]
- KIFC3 (120757786): kinesin family member C2/C3 [K10406]
- 120747920: kinesin light chain 1-like isoform X1 [K10407]
- KLC1 (120754292): kinesin light chain 1 isoform X1 [K10407]
- 120747561: dynein axonemal heavy chain [K10408]
- DNAH8 (120750885): dynein axonemal heavy chain [K10408]
- DNAH1 (120758072): dynein axonemal heavy chain [K10408]
- DNAH12 (120758211): dynein axonemal heavy chain [K10408]
- DNAH5 (120758475): dynein axonemal heavy chain [K10408]
- DNAH3 (120759529): dynein axonemal heavy chain [K10408]
- DNAH10 (120760649): dynein axonemal heavy chain [K10408]
- DNAH17 (120760905): dynein axonemal heavy chain [K10408]
- DNAH9 (120760912): dynein axonemal heavy chain [K10408]
- DNAI1 (120765286): dynein axonemal intermediate chain 1 [K10409]
- DNALI1 (120763232): dynein axonemal light intermediate chain 1 [K10410]
- DNAL1 (120754682): dynein axonemal light chain 1 [K10411]
- DNAL4 (120751748): dynein axonemal light chain 4 [K10412]
- DYNC1H1 (120753902): dynein cytoplasmic 1 heavy chain [K10413]
- DYNC2H1 (120748997): dynein cytoplasmic 2 heavy chain [K10414]
- DYNC1I2 (120754928): dynein cytoplasmic 1 intermediate chain [K10415]
- DYNC1I1 (120756339): dynein cytoplasmic 1 intermediate chain [K10415]
- DYNC1LI1 (120751695): cytoplasmic dynein 1 light intermediate chain 1 isoform X1 [K10416]
- DYNC1LI2 (120757629): cytoplasmic dynein 1 light intermediate chain 2 [K10416]
- DYNC2LI1 (120750332): dynein cytoplasmic 2 light intermediate chain [K10417]
- 120760343: dynein light chain LC8-type [K10418]
- DYNLL2 (120761189): dynein light chain LC8-type [K10418]
- DYNLRB1 (120760220): dynein light chain roadblock-type 1 [K10419]
- DYNLT3 (120749347): dynein light chain Tctex-type 1/3 [K10420]
- DYNLT1 (120750293): dynein light chain Tctex-type 1/3 [K10420]
- DCTN2 (120747876): dynactin 2 [K10424]
- DCTN4 (120759267): dynactin 4 [K10426]
- DCTN5 (120766118): dynactin 5 [K10427]
- DCTN6 (120752817): dynactin 6 [K10428]
- DNAI2 (120760932): dynein axonemal intermediate chain 2 [K11143]
- 120753463: centromeric protein E [K11498]
- TNNC2 (120760297): troponin C, skeletal muscle [K12042]
- TNNI2 (120754085): troponin I, fast skeletal muscle [K12043]
- TNNT2 (120762725): troponin T, cardiac muscle [K12045]
- TNNT3 (120753668): troponin T, fast skeletal muscle isoform X5 [K12046]
- ACTA2 (120755583): actin, aortic smooth muscle [K12313]
- ACTC1 (120754567): actin, alpha cardiac muscle 1 [K12314]
- ACTG2 (120764025): actin, gamma-enteric smooth muscle [K12315]
- MYO10 (120752904): myosin X [K12559]
- 120754924: myosin X [K12559]
- MYL3 (120760922): myosin light chain 3 [K12749]
- 120763692: myosin light chain 4 [K12750]
- MYL9 (120760134): myosin regulatory light polypeptide 9 [K12755]
- MYL10 (120761219): myosin regulatory light chain 10 [K12756]
- 120758110: myosin regulatory light chain 2, smooth muscle minor isoform isoform X1 [K12757]
- 120758125: myosin regulatory light chain 2, smooth muscle minor isoform [K12757]
- STARD9 (120753929): StAR-related lipid transfer protein 9 [K16491]
- HOOK3 (120765422): protein Hook homolog 3 isoform X1 [K16536]
- ACTR1A (120756150): centractin [K16575]
- ACTR10 (120754272): actin-related protein 10 [K16576]
- BICDL1 (120760723): BICD family-like cargo adapter [K16756]
- KIF23 (120758716): kinesin-like protein KIF23 [K17387]
- MYO16 (120749448): myosin XVI [K17481]
- 120757592: myosin heavy chain 6/7 [K17751]
- 120757601: myosin heavy chain 6/7 [K17751]
- KIF13B (120749957): kinesin family member 13 [K17914]
- KIF13A (120762268): kinesin family member 13 [K17914]
- KIF14 (120756794): kinesin family member 14 [K17915]
- KIF16B (120751199): kinesin family member 16B [K17916]
- KIF25 (120750426): kinesin family member 25 [K18627]
- KIF7 (120758976): kinesin family member 7 [K18806]
- KIF3B (120760160): kinesin family member 3B [K20196]
- KIF17 (120762431): kinesin family member 17 [K20198]
- MYO7B (120757427): unconventional myosin-VIIb isoform X1 [K21868]
- KIF21A (120752455): kinesin-like protein KIF21A isoform X1 [K24185]
- KIF21B (120762771): kinesin-like protein KIF21B isoform X1 [K24185]
- KIF27 (120765921): kinesin family member 27 [K24186]
- MYH15 (120748426): myosin-15 [K24220]
- MYH7B (120760071): myosin-7B [K24220]
- 120760779: myosin heavy chain 1/2/3/4/8/13/7B/15 [K24220]
- 120760780: myosin heavy chain 1/2/3/4/8/13/7B/15 [K24220]
- 120760781: myosin heavy chain 1/2/3/4/8/13/7B/15 [K24220]
- 120761116: myosin heavy chain 1/2/3/4/8/13/7B/15 [K24220]
- DNAI3 (120756396): dynein axonemal intermediate chain 3 [K24722]
- DNAI4 (120756558): dynein axonemal intermediate chain 4 [K24723]
- KIFAP3 (120756744): kinesin-associated protein 3 [K25388]
- DYNLT2 (120751276): dynein light chain Tctex-type 2 [K25419]
- DYNLT4 (120756784): dynein light chain Tctex-type 4 [K25420]
- DYNLT5 (120756500): dynein light chain Tctex-type 5 [K25421]
- MYO19 (120761544): myosin XIX [K25838]
- KIF18B (120763592): kinesin family member 18B [K26156]

Name of this pathway: Motor proteins - Hirundo rustica (Barn swallow)
KEGG pathway hrt04814
Class: Cellular Processes > Cell motility
